Selenocompound metabolism in unclassified Faecalibacterium (metagenomic species pangenome msp_0484)
Subsystem of Gut microbiome atlas model msp_0484, a genome-scale metabolic model of unclassified Faecalibacterium (metagenomic species pangenome msp_0484). It holds 3 reactions.
The model file names no subsystems; reactions are grouped by the subsystem or pathway that their identifiers have in BiGG, VMH, KEGG or MetaCyc, so a group may be only a fragment of its pathway.

- H2O + Selenomethionine <=> NH3 + 2-Oxobutyrate + Methaneselenol in the cytosol. Selenomethionine methanethiol-lyase (deaminating) (EC 4.4.1.11), no gene assigned.
- 3 NADPH + 3 H+ + Selenite => 3 H2O + 3 NADP + Selenide in the cytosol. Hydrogen selenide:NADP+ oxidoreductase (EC 1.8.1.-), no gene assigned.
- H2O + ATP + Selenide <=> Phosphate + AMP + 2 H+ + Selenophosphate in the cytosol. ATP:selenide, water phosphotransferase (EC 2.7.9.3), no gene assigned.